# Cell wall organisation > pectin > homogalacturonan > biosynthesis > GAUT1:GAUT7 galacturonosyltransferase heterodimer > component GAUT1

Organism: Arabidopsis thaliana
Source: MapMan bin assignment (MapMan store resource 532)

Genes assigned to this bin (1):
- GAUT1 (galacturonosyltransferase 1)

Identifier: 21.3.1.1.1.1
Parent bin: Cell wall organisation > pectin > homogalacturonan > biosynthesis > GAUT1:GAUT7 galacturonosyltransferase heterodimer
